A KEGG organism pathway
Organism: Dehalogenimonas sp. WBC-2 (Prokaryotes > Bacteria > Chloroflexota > Dehalogenimonas)
Genes are placed on KEGG's reference pathway by orthology. The organism may not use every step.

Reaction sequence 1 (genes listed for only part of it)
Step 1: GTP => 2,5-Diamino-6-(5-phospho-D-ribosylamino)pyrimidin-4(3H)-one. GTP + 4 H2O <=> Formate + 2,5-Diamino-6-(5-phospho-D-ribosylamino)pyrimidin-4(3H)-one + 2 Orthophosphate (R00425, EC 3.5.4.25). Catalysed by 3,4-dihydroxy 2-butanone 4-phosphate synthase / GTP cyclohydrolase II: DGWBC_0643.
Step 2: 2,5-Diamino-6-(5-phospho-D-ribosylamino)pyrimidin-4(3H)-one => 5-Amino-6-(5'-phosphoribosylamino)uracil. 2,5-Diamino-6-(5-phospho-D-ribosylamino)pyrimidin-4(3H)-one + H2O <=> 5-Amino-6-(5'-phosphoribosylamino)uracil + Ammonia (R03459, EC 3.5.4.26). Catalysed by diaminohydroxyphosphoribosylaminopyrimidine deaminase / 5-amino-6-(5-phosphoribosylamino)uracil reductase: DGWBC_0645.
Step 3: 5-Amino-6-(5'-phosphoribosylamino)uracil => 5-Amino-6-(5'-phospho-D-ribitylamino)uracil. 5-Amino-6-(5'-phospho-D-ribitylamino)uracil + NADP+ <=> 5-Amino-6-(5'-phosphoribosylamino)uracil + NADPH + H+ (R03458, EC 1.1.1.193). Catalysed by diaminohydroxyphosphoribosylaminopyrimidine deaminase / 5-amino-6-(5-phosphoribosylamino)uracil reductase: DGWBC_0645.
Step 4: 5-Amino-6-(5'-phospho-D-ribitylamino)uracil => 5-Amino-6-(1-D-ribitylamino)uracil. Reaction R07280. No gene is listed for this step.
Step 5: New starting compound: D-Ribulose 5-phosphate => L-3,4-Dihydroxybutan-2-one 4-phosphate. D-Ribulose 5-phosphate <=> L-3,4-Dihydroxybutan-2-one 4-phosphate + Formate (R07281, EC 4.1.99.12). Catalysed by 3,4-dihydroxy 2-butanone 4-phosphate synthase / GTP cyclohydrolase II: DGWBC_0643.
Step 6: 5-Amino-6-(1-D-ribitylamino)uracil + L-3,4-Dihydroxybutan-2-one 4-phosphate => 6,7-Dimethyl-8-(D-ribityl)lumazine. 5-Amino-6-(1-D-ribitylamino)uracil + L-3,4-Dihydroxybutan-2-one 4-phosphate <=> 6,7-Dimethyl-8-(D-ribityl)lumazine + 2 H2O + Orthophosphate (R04457, EC 2.5.1.78). Catalysed by 6,7-dimethyl-8-ribityllumazine synthase: DGWBC_0642.
Step 7: 6,7-Dimethyl-8-(D-ribityl)lumazine => Riboflavin. 2 6,7-Dimethyl-8-(D-ribityl)lumazine <=> Riboflavin + 5-Amino-6-(1-D-ribitylamino)uracil (R00066, EC 2.5.1.9). Catalysed by riboflavin synthase: DGWBC_0644.
Step 8: Riboflavin => FMN. ATP + Riboflavin <=> ADP + FMN (R00549, EC 2.7.1.26). Catalysed by riboflavin kinase / FMN adenylyltransferase: DGWBC_1095.
Step 9: FMN => FAD. ATP + FMN <=> Diphosphate + FAD (R00161, EC 2.7.7.2). Catalysed by riboflavin kinase / FMN adenylyltransferase: DGWBC_1095.

Further reactions
Dimethylallyl diphosphate => Dimethylallyl phosphate. Dimethylallyl diphosphate + H2O <=> Dimethylallyl phosphate + Orthophosphate (R12896, EC 3.6.1.-). Catalysed by ADP-ribose diphosphatase: DGWBC_1308.

Name of this pathway: Riboflavin metabolism - Dehalogenimonas sp. WBC-2
KEGG pathway dew00740
Class: Metabolism > Metabolism of cofactors and vitamins
